Tetrahydrofolate biosynthesis in Glaucidium brasilianum

Class: Cofactor biosynthesis. Proteins placed by automatic annotation (unreviewed entries).

Sub-pathway: 5,6,7,8-tetrahydrofolate from 7,8-dihydrofolate
Step 1 of 1: dihydrofolate reductase (EC 1.5.1.3). Genes: Dhfr (GLABRA_R05748, A0A7L0S6Y1)
  (6S)-5,6,7,8-tetrahydrofolate + NADP(+) = 7,8-dihydrofolate + NADPH + H(+) [RHEA:15009]
